Medtr5g008590 targets
Medicago truncatula, PlantRegMap

Method: promoter motif matches that lie in conserved elements or pass the FunTFBS conservation filter

Targets with a functional binding site (FunTFBS) (648):
Medtr3g054170, Medtr7g007390, Medtr1g069615, Medtr6g018930, Medtr3g080550, Medtr5g057080, Medtr5g074170, Medtr8g077570, Medtr8g031870, Medtr4g086370, Medtr7g060420, Medtr5g062110, Medtr7g029350, Medtr7g083210, Medtr1g014340, Medtr1g044480, Medtr2g028350, Medtr7g029405, Medtr4g107390, Medtr4g088520, Medtr3g078810, Medtr5g087660, Medtr8g083240, Medtr1g031140, Medtr7g030040,
Medtr5g013050, Medtr2g035405, Medtr8g062550, Medtr4g061690, Medtr1g073760, Medtr5g069760, Medtr4g084160, Medtr3g034840, Medtr3g065010, Medtr7g078710, Medtr4g083250, Medtr4g088905, Medtr3g088510, Medtr4g028540, Medtr6g079670, Medtr5g019940, Medtr4g091280, Medtr7g072500, Medtr8g468400, Medtr1g079470, Medtr7g104905, Medtr2g021600, Medtr3g056500, Medtr7g053560, Medtr2g087890,
Medtr2g096010, Medtr6g088675, Medtr1g108840, Medtr2g014060, Medtr8g012730, Medtr5g078400, Medtr2g018900, Medtr8g014330, Medtr6g015183, Medtr4g114785, Medtr3g072270, Medtr4g070490, Medtr2g072100, Medtr1g021865, Medtr1g045030, Medtr3g014200, Medtr8g006040, Medtr8g068210, Medtr7g029025, Medtr1g069410, Medtr5g043160, Medtr3g034085, Medtr1g114200, Medtr6g033000, Medtr4g108590,
Medtr7g006890, Medtr3g062000, Medtr5g093930, Medtr4g009080, Medtr2g100480, Medtr8g059225, Medtr4g012950, Medtr5g009840, Medtr5g081760, Medtr5g042247, Medtr4g082140, Medtr2g049430, Medtr7g016070, Medtr6g011510, Medtr7g024430, Medtr1g068945, Medtr1g103740, Medtr1g025830, Medtr4g032925, Medtr0583s0010, Medtr0466s0020, Medtr4g036890, Medtr8g105340, Medtr6g093060, Medtr1g037690,
Medtr0034s0110, Medtr4g014250, Medtr8g068000, Medtr5g032845, Medtr3g103230, Medtr4g127890, Medtr6g463330, Medtr8g008730, Medtr7g114240, Medtr3g102920, Medtr4g128580, Medtr2g081420, Medtr6g007613, Medtr3g079925, Medtr4g088920, Medtr2g070390, Medtr8g012410, Medtr1g025235, Medtr1g020080, Medtr4g120220, Medtr5g058690, Medtr1g115230, Medtr4g005300, Medtr2g069750, Medtr8g026880,
Medtr4g132880, Medtr1g115430, Medtr4g033295, Medtr3g102840, Medtr8g099425, Medtr1g025850, Medtr7g057270, Medtr5g069420, Medtr5g065180, Medtr4g006040, Medtr5g089900, Medtr2g103600, Medtr6g061240, Medtr7g117685, Medtr1g063230, Medtr7g056313, Medtr2g008550, Medtr6g464330, Medtr8g102160, Medtr3g075430, Medtr2g027670, Medtr8g464900, Medtr6g033895, Medtr5g091830, Medtr2g016140,
Medtr4g011730, Medtr7g102580, Medtr4g070010, Medtr7g102590, Medtr2g020890, Medtr8g076870, Medtr2g103660, Medtr1g115250, Medtr4g059520, Medtr4g094688, Medtr7g038710, Medtr5g006900, Medtr4g080740, Medtr3g101780, Medtr3g063040, Medtr1g052510, Medtr5g061700, Medtr1g069805, Medtr4g083390, Medtr8g007580, Medtr3g110460, Medtr1g012840, Medtr6g053240, Medtr3g082600, Medtr8g009950,
Medtr4g075050, Medtr4g063560, Medtr3g099160, Medtr0002s0990, Medtr8g466280, Medtr4g075080, Medtr8g027980, Medtr4g124980, Medtr3g078520, Medtr1g442830, Medtr6g022710, Medtr7g106100, Medtr4g052300, Medtr6g465460, Medtr3g437680, Medtr6g076200, Medtr6g086290, Medtr1g041115, Medtr8g040610, Medtr1g036280, Medtr7g053390, Medtr4g094690, Medtr4g428370, Medtr5g027085, Medtr7g107380,
Medtr0140s0050, Medtr7g104640, Medtr2g040150, Medtr5g074380, Medtr7g017510, Medtr1g105940, Medtr3g011080, Medtr4g107290, Medtr1g060840, Medtr7g112070, Medtr8g094905, Medtr7g092840, Medtr6g043090, Medtr4g049730, Medtr4g132340, Medtr8g085380, Medtr8g075820, Medtr7g444820, Medtr0220s0090, Medtr6g024095, Medtr8g028555, Medtr5g038320, Medtr1g050855, Medtr7g093630, Medtr8g031000,
Medtr6g059715, Medtr5g011020, Medtr1g060470, Medtr4g064230, Medtr0061s0110, Medtr2g105080, Medtr3g115270, Medtr7g093060, Medtr7g022290, Medtr8g037335, Medtr4g120200, Medtr8g100125, Medtr4g068930, Medtr8g090320, Medtr4g060700, Medtr5g070980, Medtr5g027090, Medtr3g071460, Medtr3g434780, Medtr5g040710, Medtr1g069405, Medtr6g452960, Medtr3g106290, Medtr5g079560, Medtr6g008660,
Medtr1g105010, Medtr3g031220, Medtr7g060270, Medtr7g052380, Medtr6g060280, Medtr4g119060, Medtr1g057590, Medtr4g103580, Medtr7g105820, Medtr5g030480, Medtr1g019610, Medtr2g096890, Medtr5g064790, Medtr4g065103, Medtr5g018910, Medtr3g024190, Medtr7g031880, Medtr4g022470, Medtr4g009260, Medtr6g071330, Medtr4g033475, Medtr8g028745, Medtr5g088915, Medtr3g031070, Medtr6g014900,
Medtr8g022690, Medtr4g061860, Medtr3g050030, Medtr1g089820, Medtr5g071090, Medtr1g094260, Medtr1g108340, Medtr8g027930, Medtr2g016460, Medtr3g112430, Medtr1g013000, Medtr0036s0240, Medtr4g063680, Medtr7g011520, Medtr1g031720, Medtr0088s0040, Medtr3g463910, Medtr3g036290, Medtr1g081570, Medtr7g108540, Medtr5g072735, Medtr4g031230, Medtr4g071330, Medtr1g107265, Medtr5g008690,
Medtr2g014310, Medtr5g015920, Medtr7g096330, Medtr4g134790, Medtr2g097650, Medtr6g014880, Medtr5g041220, Medtr3g452610, Medtr3g100080, Medtr0562s0010, Medtr7g113755, Medtr5g084823, Medtr7g012580, Medtr8g030490, Medtr8g016140, Medtr6g033340, Medtr8g071070, Medtr2g020660, Medtr8g073875, Medtr3g466460, Medtr4g073830, Medtr5g029090, Medtr1g069695, Medtr8g091360, Medtr3g092020,
Medtr2g094300, Medtr6g091990, Medtr8g076990, Medtr8g099510, Medtr4g053420, Medtr8g027525, Medtr7g072870, Medtr8g099605, Medtr6g091930, Medtr3g014750, Medtr3g108410, Medtr8g012580, Medtr4g075120, Medtr1g051630, Medtr4g059340, Medtr7g114630, Medtr4g028130, Medtr4g101140, Medtr4g133120, Medtr7g116210, Medtr5g018755, Medtr0018s0290, Medtr4g116130, Medtr3g106340, Medtr5g008660,
Medtr5g059190, Medtr7g088560, Medtr6g024090, Medtr1g082400, Medtr3g052450, Medtr1g029410, Medtr5g093550, Medtr1g074250, Medtr4g129070, Medtr4g048110, Medtr0182s0050, Medtr3g096330, Medtr3g117220, Medtr1g063240, Medtr7g114640, Medtr8g468810, Medtr1g028210, Medtr5g071805, Medtr1g035400, Medtr7g077000, Medtr4g050460, Medtr2g010950, Medtr7g088750, Medtr2g064090, Medtr0026s0160,
Medtr6g471100, Medtr1g080360, Medtr2g100530, Medtr3g006640, Medtr7g052370, Medtr4g128920, Medtr3g010880, Medtr8g095020, Medtr7g037360, Medtr3g007260, Medtr6g043790, Medtr3g099550, Medtr3g064490, Medtr4g066100, Medtr7g011345, Medtr8g028550, Medtr4g049620, Medtr1g035090, Medtr7g066790, Medtr4g106730, Medtr7g056003, Medtr3g101370, Medtr6g452950, Medtr8g069400, Medtr4g064967,
Medtr5g030420, Medtr2g005905, Medtr1g109710, Medtr5g084650, Medtr2g062860, Medtr5g025810, Medtr8g023240, Medtr4g075380, Medtr3g025425, Medtr3g106115, Medtr2g070050, Medtr3g074970, Medtr2g023600, Medtr2g063620, Medtr6g074870, Medtr3g461520, Medtr2g090285, Medtr3g114950, Medtr5g008705, Medtr7g017520, Medtr8g007345, Medtr5g022220, Medtr1g024025, Medtr5g079810, Medtr1g061860,
Medtr8g037880, Medtr6g022820, Medtr2g013200, Medtr4g051450, Medtr7g116725, Medtr3g009540, Medtr5g035180, Medtr3g436150, Medtr2g065730, Medtr3g107490, Medtr4g129065, Medtr6g053140, Medtr5g065100, Medtr8g076620, Medtr3g108160, Medtr7g451410, Medtr8g076660, Medtr6g043180, Medtr4g057705, Medtr1g090867, Medtr3g463810, Medtr1g089865, Medtr7g069290, Medtr3g069730, Medtr4g114920,
Medtr5g025560, Medtr1g033770, Medtr2g066840, Medtr5g091640, Medtr2g073240, Medtr5g033140, Medtr0317s0050, Medtr8g099595, Medtr5g066390, Medtr7g093860, Medtr7g045120, Medtr8g031580, Medtr8g078850, Medtr4g051470, Medtr1g083060, Medtr3g102440, Medtr8g081060, Medtr5g026390, Medtr3g103380, Medtr2g062480, Medtr8g033430, Medtr2g438830, Medtr7g446190, Medtr4g124800, Medtr1g053715,
Medtr7g065050, Medtr4g093150, Medtr5g071930, Medtr4g131200, Medtr5g058595, Medtr3g047410, Medtr8g102050, Medtr4g097030, Medtr5g013783, Medtr1g031105, Medtr5g018490, Medtr3g030850, Medtr4g062050, Medtr3g113170, Medtr3g088545, Medtr5g095670, Medtr2g028240, Medtr1g019370, Medtr6g083180, Medtr0599s0020, Medtr6g069600, Medtr8g468820, Medtr5g045720, Medtr6g023590, Medtr4g094578,
Medtr3g118370, Medtr8g047470, Medtr2g449780, Medtr8g023490, Medtr4g061340, Medtr6g069860, Medtr8g069515, Medtr7g023150, Medtr5g081280, Medtr7g083030, Medtr2g021480, Medtr4g058025, Medtr5g074180, Medtr7g010180, Medtr7g053070, Medtr2g445200, Medtr8g072930, Medtr4g112820, Medtr5g036870, Medtr2g048580, Medtr5g022420, Medtr1g043030, Medtr4g095280, Medtr4g126070, Medtr3g096250,
Medtr5g464420, Medtr6g075040, Medtr6g045593, Medtr5g095780, Medtr1g072300, Medtr5g007330, Medtr2g030370, Medtr1g030380, Medtr1g060070, Medtr3g054200, Medtr7g083930, Medtr6g005650, Medtr1g084180, Medtr8g011540, Medtr8g064300, Medtr1g097580, Medtr1g109390, Medtr5g075340, Medtr4g085050, Medtr2g049980, Medtr3g117730, Medtr1g092905, Medtr1g043610, Medtr1g108620, Medtr4g124420,
Medtr4g071670, Medtr8g092590, Medtr6g007697, Medtr6g083080, Medtr6g465470, Medtr3g077750, Medtr7g102790, Medtr8g074880, Medtr7g114220, Medtr3g054960, Medtr5g084550, Medtr3g064980, Medtr2g065740, Medtr1g051365, Medtr5g098430, Medtr6g005150, Medtr4g071660, Medtr7g084240, Medtr7g034615, Medtr3g114700, Medtr2g024290, Medtr5g009540, Medtr7g084805, Medtr2g031430, Medtr8g037965,
Medtr1g012260, Medtr4g122770, Medtr5g041970, Medtr3g465420, Medtr2g006020, Medtr1g097290, Medtr8g468780, Medtr8g072950, Medtr3g099165, Medtr5g017680, Medtr1g048260, Medtr5g088310, Medtr4g131205, Medtr6g078290, Medtr3g088380, Medtr1g099880, Medtr3g024170, Medtr4g107200, Medtr4g107110, Medtr3g098930, Medtr6g007650, Medtr4g048230, Medtr1g057860, Medtr5g062900, Medtr1g060830,
Medtr2g021540, Medtr2g021080, Medtr4g023550, Medtr4g054230, Medtr3g115960, Medtr1g031110, Medtr6g021760, Medtr4g007880, Medtr4g038330, Medtr7g115290, Medtr8g095450, Medtr7g096990, Medtr5g035810, Medtr5g044120, Medtr7g063960, Medtr5g044640, Medtr1g096640, Medtr7g108945, Medtr4g084870, Medtr4g119270, Medtr1g072745, Medtr7g113970, Medtr2g084285, Medtr3g079310, Medtr8g106990,
Medtr3g070410, Medtr3g106710, Medtr6g079660, Medtr7g072330, Medtr1g056490, Medtr8g098260, Medtr7g052170, Medtr4g133550, Medtr4g127780, Medtr1g015740, Medtr1g082470, Medtr3g463080, Medtr4g095065, Medtr3g064930, Medtr6g091670, Medtr0361s0030, Medtr5g025310, Medtr5g039100, Medtr1g114380, Medtr5g013650, Medtr3g005880, Medtr4g094718, Medtr2g017795

Targets with a motif in a conserved element (739):
Medtr6g038630, Medtr4g099380, Medtr8g089935, Medtr7g092910, Medtr3g466280, Medtr4g074870, Medtr8g102330, Medtr7g067080, Medtr7g028553, Medtr3g466550, Medtr8g103227, Medtr5g098770, Medtr1g114530, Medtr6g004010, Medtr4g014680, Medtr8g090330, Medtr5g049760, Medtr7g110390, Medtr2g061370, Medtr0173s0030, Medtr5g026440, Medtr1g090110, Medtr3g103410, Medtr6g092500, Medtr2g090575,
Medtr2g090265, Medtr1g083995, Medtr4g102870, Medtr1g045430, Medtr4g058000, Medtr5g036660, Medtr3g462290, Medtr3g051430, Medtr7g037420, Medtr7g113450, Medtr8g007295, Medtr8g073850, Medtr7g451260, Medtr5g061890, Medtr8g013700, Medtr2g021660, Medtr4g122650, Medtr5g048010, Medtr1g055435, Medtr1g045130, Medtr8g092555, Medtr2g098850, Medtr4g130530, Medtr3g035635, Medtr2g019170,
Medtr1g040975, Medtr3g074840, Medtr5g078360, Medtr7g085540, Medtr4g132200, Medtr3g036400, Medtr1g096970, Medtr4g033210, Medtr1g025655, Medtr5g027200, Medtr4g035590, Medtr4g113625, Medtr4g057340, Medtr4g085970, Medtr4g114930, Medtr3g102780, Medtr2g094890, Medtr3g109870, Medtr5g064117, Medtr2g031770, Medtr3g114850, Medtr3g095670, Medtr3g456030, Medtr2g028910, Medtr1g040810,
Medtr4g061130, Medtr1g051765, Medtr3g061040, Medtr1g092570, Medtr2g059590, Medtr3g463450, Medtr7g005460, Medtr3g114150, Medtr8g090210, Medtr6g090435, Medtr4g093560, Medtr6g091700, Medtr7g116890, Medtr4g020090, Medtr7g114260, Medtr4g107140, Medtr6g091750, Medtr4g116370, Medtr1g088375, Medtr1g050428, Medtr1g015010, Medtr1g033240, Medtr2g062990, Medtr4g070610, Medtr5g006660,
Medtr3g108743, Medtr7g033690, Medtr8g007445, Medtr2g095960, Medtr4g026350, Medtr2g081250, Medtr4g088340, Medtr1g016450, Medtr2g029340, Medtr2g014870, Medtr1g008765, Medtr8g089420, Medtr2g093650, Medtr1g012910, Medtr1g051165, Medtr2g010410, Medtr3g061050, Medtr2g009430, Medtr0024s0330, Medtr2g436610, Medtr3g047950, Medtr5g094300, Medtr4g083170, Medtr7g117595, Medtr5g015540,
Medtr8g103535, Medtr8g023290, Medtr2g005455, Medtr1g082420, Medtr1g015350, Medtr2g089915, Medtr8g479380, Medtr3g040150, Medtr2g069990, Medtr4g078760, Medtr4g115420, Medtr4g023670, Medtr2g030540, Medtr3g091760, Medtr1g093720, Medtr2g020950, Medtr4g086260, Medtr4g132940, Medtr0082s0050, Medtr7g406850, Medtr4g079750, Medtr5g038795, Medtr2g028610, Medtr6g086915, Medtr7g104350,
Medtr6g017260, Medtr4g075060, Medtr3g463750, Medtr4g063060, Medtr1g102520, Medtr2g006270, Medtr4g078410, Medtr5g037970, Medtr2g020500, Medtr4g010890, Medtr7g033700, Medtr5g098710, Medtr4g086160, Medtr4g125820, Medtr4g112530, Medtr4g083180, Medtr4g086165, Medtr8g088150, Medtr4g485640, Medtr2g028300, Medtr2g069500, Medtr2g015430, Medtr3g073990, Medtr2g094740, Medtr7g094900,
Medtr4g078750, Medtr8g023400, Medtr3g035650, Medtr5g011415, Medtr8g059750, Medtr0037s0060, Medtr2g027760, Medtr5g083490, Medtr3g080120, Medtr2g064460, Medtr3g053910, Medtr3g074260, Medtr7g068770, Medtr2g006340, Medtr2g071640, Medtr3g088110, Medtr5g026210, Medtr1g072580, Medtr3g437750, Medtr3g029750, Medtr6g079650, Medtr3g466350, Medtr8g086330, Medtr7g445870, Medtr3g086360,
Medtr8g077030, Medtr3g099170, Medtr5g096730, Medtr2g033370, Medtr2g023990, Medtr8g099320, Medtr7g094790, Medtr1g101130, Medtr4g033480, Medtr8g069555, Medtr2g102760, Medtr4g114690, Medtr6g044880, Medtr1g057420, Medtr2g082730, Medtr3g114350, Medtr0368s0010, Medtr7g066110, Medtr3g028560, Medtr2g026725, Medtr3g079670, Medtr4g078220, Medtr3g030440, Medtr4g130810, Medtr3g105765,
Medtr4g451295, Medtr1g069855, Medtr1g052810, Medtr7g087970, Medtr4g115810, Medtr2g044600, Medtr3g111350, Medtr3g052850, Medtr7g055873, Medtr2g022900, Medtr5g058810, Medtr4g094218, Medtr1g026030, Medtr1g096990, Medtr5g098840, Medtr3g086630, Medtr2g078510, Medtr1g116370, Medtr1g072500, Medtr1g095255, Medtr2g007810, Medtr1g099390, Medtr1g007220, Medtr0265s0030, Medtr8g088890,
Medtr4g068820, Medtr7g092350, Medtr3g114675, Medtr1g026850, Medtr3g088870, Medtr1g008580, Medtr3g100180, Medtr8g080350, Medtr8g094750, Medtr1g049170, Medtr5g024095, Medtr3g103220, Medtr7g064130, Medtr8g075390, Medtr2g078500, Medtr1g028300, Medtr8g051670, Medtr6g018300, Medtr8g005980, Medtr1g056700, Medtr5g067510, Medtr4g097480, Medtr4g078190, Medtr2g087160, Medtr1g088430,
Medtr2g029230, Medtr6g086030, Medtr4g126920, Medtr1g058260, Medtr8g028090, Medtr1g100727, Medtr2g049150, Medtr5g017420, Medtr7g062460, Medtr8g469540, Medtr3g098560, Medtr1g094870, Medtr1g012850, Medtr8g038550, Medtr1g103610, Medtr1g100210, Medtr7g073640, Medtr4g128210, Medtr4g105570, Medtr7g077890, Medtr7g110640, Medtr8g060850, Medtr3g089170, Medtr0512s0010, Medtr1g086340,
Medtr2g105760, Medtr5g077270, Medtr4g058720, Medtr1g085610, Medtr3g461500, Medtr4g094222, Medtr7g445860, Medtr7g100820, Medtr4g105080, Medtr7g406770, Medtr3g092830, Medtr5g020580, Medtr3g450760, Medtr7g035310, Medtr8g068855, Medtr8g086350, Medtr7g032630, Medtr1g066590, Medtr4g023710, Medtr0172s0020, Medtr6g012765, Medtr1g102580, Medtr6g005010, Medtr1g098925, Medtr1g084980,
Medtr8g046440, Medtr7g095680, Medtr4g007420, Medtr4g121470, Medtr2g005620, Medtr4g117990, Medtr0082s0230, Medtr3g070755, Medtr5g083120, Medtr7g098560, Medtr4g103540, Medtr1g087900, Medtr7g047440, Medtr4g019320, Medtr4g052320, Medtr7g079650, Medtr4g021027, Medtr2g038310, Medtr7g015190, Medtr6g071360, Medtr4g075110, Medtr6g061650, Medtr6g065270, Medtr8g079100, Medtr3g061805,
Medtr3g077350, Medtr7g406760, Medtr1g009570, Medtr2g086990, Medtr3g465110, Medtr7g022420, Medtr4g036110, Medtr1g007230, Medtr7g073480, Medtr3g097280, Medtr7g099220, Medtr5g049270, Medtr7g104320, Medtr4g032360, Medtr1g111180, Medtr2g018125, Medtr5g024120, Medtr5g033860, Medtr4g108950, Medtr5g058370, Medtr7g103490, Medtr4g087630, Medtr3g097120, Medtr6g471010, Medtr4g010420,
Medtr5g013975, Medtr3g082450, Medtr3g023110, Medtr5g016510, Medtr1g063420, Medtr7g059080, Medtr5g066410, Medtr3g113920, Medtr3g031360, Medtr8g073110, Medtr2g016160, Medtr5g018190, Medtr7g034605, Medtr5g077600, Medtr2g021630, Medtr4g044463, Medtr2g021790, Medtr1g091420, Medtr7g060085, Medtr2g088020, Medtr1g097200, Medtr2g093050, Medtr4g071210, Medtr2g094060, Medtr8g086820,
Medtr6g034705, Medtr1g041800, Medtr1g102360, Medtr3g118190, Medtr4g115090, Medtr6g060570, Medtr2g103510, Medtr4g084190, Medtr2g028900, Medtr0015s0110, Medtr1g081230, Medtr2g021450, Medtr7g098930, Medtr3g070130, Medtr7g074930, Medtr7g106540, Medtr4g125960, Medtr8g071970, Medtr3g114260, Medtr2g059220, Medtr7g063690, Medtr3g085120, Medtr3g037190, Medtr1g090035, Medtr7g113405,
Medtr7g095010, Medtr8g470560, Medtr7g101385, Medtr3g035130, Medtr3g019390, Medtr7g106090, Medtr7g060740, Medtr2g010510, Medtr8g099365, Medtr8g103540, Medtr4g116860, Medtr6g005610, Medtr8g071090, Medtr7g005720, Medtr4g070930, Medtr0082s0160, Medtr4g071130, Medtr2g011500, Medtr4g011870, Medtr4g077475, Medtr7g114570, Medtr3g099370, Medtr2g093740, Medtr6g079470, Medtr6g043040,
Medtr8g099380, Medtr7g027890, Medtr8g072600, Medtr4g117730, Medtr8g075460, Medtr7g073710, Medtr4g083660, Medtr5g039560, Medtr8g089730, Medtr8g101880, Medtr1g070960, Medtr7g105230, Medtr4g089050, Medtr2g085045, Medtr1g084020, Medtr7g099230, Medtr3g110550, Medtr1g110140, Medtr5g012900, Medtr0212s0030, Medtr8g063580, Medtr2g032150, Medtr7g117600, Medtr2g097780, Medtr8g085750,
Medtr1g077160, Medtr7g407080, Medtr5g095235, Medtr3g062940, Medtr3g053230, Medtr7g060340, Medtr7g094260, Medtr8g080160, Medtr4g074640, Medtr0027s0220, Medtr1g090600, Medtr8g447310, Medtr1g069950, Medtr1g098920, Medtr6g043850, Medtr8g031680, Medtr6g014360, Medtr4g133530, Medtr4g029480, Medtr4g126280, Medtr8g479250, Medtr3g096640, Medtr1g085150, Medtr3g436080, Medtr4g068670,
Medtr2g040140, Medtr7g098630, Medtr4g072780, Medtr3g052430, Medtr0082s0170, Medtr5g040740, Medtr7g044770, Medtr3g114840, Medtr6g007670, Medtr1g085930, Medtr7g113650, Medtr4g132950, Medtr8g064340, Medtr6g090585, Medtr8g058620, Medtr3g065130, Medtr0504s0050, Medtr2g006380, Medtr5g077080, Medtr4g121840, Medtr1g007300, Medtr4g006070, Medtr6g012760, Medtr1g046350, Medtr0311s0010,
Medtr5g060610, Medtr6g061610, Medtr8g088720, Medtr5g054780, Medtr8g063090, Medtr7g105220, Medtr5g040850, Medtr4g006250, Medtr3g071540, Medtr4g087410, Medtr7g111850, Medtr4g119340, Medtr3g055740, Medtr5g072510, Medtr4g007500, Medtr0024s0150, Medtr7g039320, Medtr1g081410, Medtr0535s0060, Medtr4g083100, Medtr2g095180, Medtr3g077580, Medtr4g075270, Medtr7g085440, Medtr1g088950,
Medtr2g042550, Medtr1g108330, Medtr1g100777, Medtr3g085960, Medtr2g102040, Medtr6g053110, Medtr4g075230, Medtr4g050010, Medtr8g063300, Medtr0572s0020, Medtr3g466540, Medtr3g063940, Medtr7g093950, Medtr6g466340, Medtr3g115560, Medtr5g074640, Medtr8g095030, Medtr6g004320, Medtr5g059080, Medtr1g099220, Medtr4g065017, Medtr2g083510, Medtr2g016330, Medtr4g070530, Medtr4g078770,
Medtr1g090340, Medtr4g057850, Medtr3g074700, Medtr6g024200, Medtr2g011680, Medtr8g013660, Medtr4g101880, Medtr7g066090, Medtr7g005880, Medtr4g098530, Medtr3g104830, Medtr8g093650, Medtr7g105570, Medtr2g104100, Medtr8g033350, Medtr6g464960, Medtr3g113880, Medtr2g091340, Medtr5g011780, Medtr7g056147, Medtr4g070600, Medtr7g069230, Medtr5g033850, Medtr5g460710, Medtr1g115235,
Medtr5g075110, Medtr3g100660, Medtr3g109010, Medtr4g053880, Medtr7g087760, Medtr2g033835, Medtr1g056710, Medtr5g095820, Medtr5g044170, Medtr2g090155, Medtr1g072850, Medtr5g013970, Medtr2g066120, Medtr4g015110, Medtr4g056480, Medtr8g030730, Medtr6g453350, Medtr1g039010, Medtr4g061580, Medtr1g041820, Medtr7g069270, Medtr3g111300, Medtr4g013235, Medtr2g084630, Medtr8g062140,
Medtr4g063885, Medtr8g026770, Medtr3g099120, Medtr0003s0650, Medtr8g077150, Medtr8g107340, Medtr4g117030, Medtr3g104980, Medtr2g090270, Medtr3g072590, Medtr8g102470, Medtr8g071130, Medtr3g080060, Medtr8g076740, Medtr0095s0150, Medtr8g094080, Medtr1g079280, Medtr6g007727, Medtr7g451720, Medtr4g127930, Medtr0495s0020, Medtr4g122580, Medtr1g081710, Medtr1g107085, Medtr1g067150,
Medtr3g078320, Medtr0003s0460, Medtr7g406950, Medtr2g009290, Medtr4g068950, Medtr3g073730, Medtr5g089820, Medtr4g027050, Medtr4g089105, Medtr7g114960, Medtr4g008530, Medtr6g015280, Medtr3g100480, Medtr8g024400, Medtr8g017090, Medtr5g459350, Medtr8g059740, Medtr8g027735, Medtr5g083820, Medtr8g095360, Medtr2g098870, Medtr3g064900, Medtr1g032240, Medtr5g082950, Medtr2g435530,
Medtr2g016370, Medtr4g113860, Medtr3g098860, Medtr2g099530, Medtr1g046380, Medtr1g073640, Medtr2g014500, Medtr5g096215, Medtr2g027300, Medtr5g080940, Medtr4g045737, Medtr7g076707, Medtr8g463270, Medtr2g009450, Medtr7g094550, Medtr7g112920, Medtr7g082725, Medtr2g014510, Medtr8g014460, Medtr5g093000, Medtr6g032885, Medtr3g101290, Medtr4g057090, Medtr1g082450, Medtr2g021640,
Medtr3g099720, Medtr6g023610, Medtr4g093240, Medtr3g079650, Medtr2g028210, Medtr1g066870, Medtr4g082980, Medtr3g088775, Medtr1g108305, Medtr1g033960, Medtr8g091910, Medtr0013s0120, Medtr7g050540, Medtr1g108690, Medtr4g117610, Medtr2g450070, Medtr2g023020, Medtr6g078630, Medtr3g084520, Medtr1g070520, Medtr6g032895, Medtr1g108530, Medtr4g125000, Medtr2g461940, Medtr2g082665,
Medtr8g090095, Medtr4g051210, Medtr4g062550, Medtr3g040300, Medtr8g044020, Medtr1g011710, Medtr3g011930, Medtr7g099960, Medtr4g106970, Medtr7g071110, Medtr5g009740, Medtr8g098320, Medtr8g015230, Medtr3g117570
